Organism: Pandoraea aquatica. Proteins placed by automatic annotation (unreviewed entries).

Sub-pathway: L-leucine from 3-methyl-2-oxobutanoate
Step 1 of 4: 2-isopropylmalate synthase (EC 2.3.3.13). Genes: leuA (PAQ31011_00954, A0A5E4ST68), leuA (PAQ31011_01903, A0A5E4UBM2)
  3-methyl-2-oxobutanoate + acetyl-CoA + H2O = (2S)-2-isopropylmalate + CoA + H(+) [RHEA:21524]
Step 2 of 4: 3-isopropylmalate dehydratase (EC 4.2.1.33). Genes: PAQ31011_02756 (A0A5E4VNJ2), leuD (PAQ31011_02755, A0A5E4VPR5), leuC (PAQ31011_03308, A0A5E4WJ97), leuD (PAQ31011_03310, A0A5E4WLS7)
  (2R,3S)-3-isopropylmalate = (2S)-2-isopropylmalate [RHEA:32287]
Step 3 of 4: 3-isopropylmalate dehydrogenase (EC 1.1.1.85). Genes: leuB (PAQ31011_03311, A0A5E4WLU6)
  (2R,3S)-3-isopropylmalate + NAD(+) = 4-methyl-2-oxopentanoate + CO2 + NADH [RHEA:32271]
Step 4 of 4: branched-chain-amino-acid transaminase (EC 2.6.1.42). Genes: PAQ31011_01814 (A0A5E4U6K9)
  L-isoleucine + 2-oxoglutarate = (S)-3-methyl-2-oxopentanoate + L-glutamate [RHEA:24801]
  L-valine + 2-oxoglutarate = 3-methyl-2-oxobutanoate + L-glutamate [RHEA:24813]
  L-leucine + 2-oxoglutarate = 4-methyl-2-oxopentanoate + L-glutamate [RHEA:18321]

Pathway: L-leucine biosynthesis (amino-acid biosynthesis) in Pandoraea aquatica.
